DNA replication - Pseudoalteromonas marina
KEGG pathway pmaa03030
Organism: Pseudoalteromonas marina (Prokaryotes > Bacteria > other Gammaproteobacteria > Pseudoalteromonas)
Derived from the reference map by orthology, which does not show that the pathway is active here.
Class: Genetic Information Processing > Replication and repair

[Genes]
* CPA52_05325: DNA polymerase III subunit epsilon [K02342; EC 2.7.7.7]
* CPA52_05520: DNA polymerase III subunit epsilon [K02342; EC 2.7.7.7]
* CPA52_07725: DNA polymerase III subunit epsilon [K02342; EC 2.7.7.7]
* CPA52_12765: 3'-5' exonuclease [K02342; EC 2.7.7.7]
* CPA52_05195: DNA polymerase III subunit alpha [K02337; EC 2.7.7.7]
* CPA52_09840: DNA polymerase III subunit gamma/tau [K02343; EC 2.7.7.7]
* CPA52_06365: DNA polymerase III subunit delta' [K02341; EC 2.7.7.7]
* holA (CPA52_10920): DNA polymerase III subunit delta [K02340; EC 2.7.7.7]
* CPA52_03145: DNA polymerase III subunit chi [K02339; EC 2.7.7.7]
* CPA52_16010: DNA polymerase III subunit beta [K02338; EC 2.7.7.7]
* CPA52_03080: replicative DNA helicase [K02314; EC 5.6.2.3]
* CPA52_01905: DNA primase [K02316; EC 2.7.7.101]
* CPA52_14260: single-stranded DNA-binding protein [K03111]
* CPA52_05515: ribonuclease HI [K03469; EC 3.1.26.4]
* CPA52_05190: ribonuclease HII [K03470; EC 3.1.26.4]
* CPA52_14545: DNA polymerase I [K02335; EC 2.7.7.7]
* ligA (CPA52_10625): NAD-dependent DNA ligase LigA [K01972; EC 6.5.1.2]
